Myo-inositol degradation into acetyl-CoA in Cohnella nanjingensis

Class: Polyol metabolism. Proteins placed by automatic annotation (unreviewed entries).

Sub-pathway: acetyl-CoA from myo-inositol
Step 5 of 7: 5-dehydro-2-deoxygluconokinase (EC 2.7.1.92). Genes: iolC (H7C19_07120, A0A7X0RQ60), iolC (H7C19_17415, A0A7X0VG39)
  5-dehydro-2-deoxy-D-gluconate + ATP = 6-phospho-5-dehydro-2-deoxy-D-gluconate + ADP + H(+) [RHEA:13497]
Step 7 of 7: methylmalonate-semialdehyde dehydrogenase (CoA acylating) (EC 1.2.1.27). Genes: iolA (H7C19_07125, A0A7X0RMY7), iolA (H7C19_17410, A0A7X0VFV4)
  3-oxopropanoate + NAD(+) + CoA + H2O = hydrogencarbonate + acetyl-CoA + NADH + H(+) [RHEA:76615]
  2-methyl-3-oxopropanoate + NAD(+) + CoA + H2O = propanoyl-CoA + hydrogencarbonate + NADH + H(+) [RHEA:20804]
